DTDP-L-rhamnose biosynthesis in Streptomyces diastatochromogenes

Class: Carbohydrate biosynthesis. Proteins placed by automatic annotation (unreviewed entries).

Member: dTDP-4-dehydrorhamnose 3,5-epimerase (EC 5.1.3.13). Genes: BEK98_40635 (A0A233RZP1)
  dTDP-4-dehydro-6-deoxy-alpha-D-glucose = dTDP-4-dehydro-beta-L-rhamnose [RHEA:16969]
Other members. Genes: BEK98_40625 (A0A233RZQ2), BEK98_25330 (A0A233SAV1)
